FMN biosynthesis in Methanolobus zinderi

Class: Cofactor biosynthesis. Proteins placed by automatic annotation (unreviewed entries).

Sub-pathway: FMN from riboflavin (CTP route)
Step 1 of 1: CTP-dependent riboflavin kinase (EC 2.7.1.161). Genes: ribK (HWN40_12335, A0A7D5EI03)
  riboflavin + CTP = CDP + FMN + H(+) [RHEA:25021]
